Organism: Carnobacterium alterfunditum. Proteins placed by automatic annotation (unreviewed entries).

Sub-pathway: XMP from xanthine
Step 1 of 1: xanthine phosphoribosyltransferase (EC 2.4.2.22). Genes: xpt (SAMN05878443_1985, A0A1N6HP33)
  XMP + diphosphate = xanthine + 5-phospho-alpha-D-ribose 1-diphosphate [RHEA:10800]

Pathway: XMP biosynthesis via salvage pathway (purine metabolism) in Carnobacterium alterfunditum.
